Phosphatidylinositol signaling system - Lepisosteus oculatus (spotted gar)
KEGG pathway loc04070
Organism: Lepisosteus oculatus (spotted gar) (Eukaryotes > Animals > Fishes > other Actinopterygii)
Derived from the reference map by orthology, which does not show that the pathway is active here.
Class: Environmental Information Processing > Signal transduction

Reactions:
  1D-myo-Inositol 3-phosphate => myo-Inositol. 1D-myo-Inositol 3-phosphate + H2O <=> myo-Inositol + Orthophosphate (R01187, EC 3.1.3.25). Catalysed by myo-inositol-1(or 4)-monophosphatase: 102696578, 102698019, 102698220, impa2 (102698898).
  1-Phosphatidyl-D-myo-inositol => 1,2-Diacyl-sn-glycerol + Inositol 1-phosphate. 1-Phosphatidyl-D-myo-inositol + H2O <=> Inositol 1-phosphate + 1,2-Diacyl-sn-glycerol (R03332, EC 3.1.4.11). Catalysed by phosphatidylinositol phospholipase C, gamma-1: plcg1 (102684678), 102696192; phosphatidylinositol phospholipase C, delta: plcd4a (102689483), plcd1a (102698350), plcd3 (102698909); phosphatidylinositol phospholipase C, beta: plcb4a (102682149), plcb1 (102682351), plcb2 (102691284); phosphatidylinositol phospholipase C, gamma-2: plcg2 (102696681); phosphatidylinositol phospholipase C, epsilon: plce1 (102698681); phosphatidylinositol phospholipase C, zeta: plcz1 (102688374).
  Inositol 1-phosphate => myo-Inositol. Inositol 1-phosphate + H2O <=> myo-Inositol + Orthophosphate (R01185, EC 3.1.3.25). Catalysed by myo-inositol-1(or 4)-monophosphatase: 102696578, 102698019, 102698220, impa2.
  1,2-Diacyl-sn-glycerol => Phosphatidate. ATP + 1,2-Diacyl-sn-glycerol <=> ADP + Phosphatidate (R02240, EC 2.7.1.107). Catalysed by diacylglycerol kinase (ATP): dgkh (102687300), dgke (102690219), dgkaa (102691991), dgkb (102692962), dgkza (102694059), dgkq (102694144), dgkd (102694240), dgki (102695928), dgkg (102696659), si:dkey-172j4.3 (102696907).
  Phosphatidate => CDP-diacylglycerol. CTP + Phosphatidate <=> Diphosphate + CDP-diacylglycerol (R01799, EC 2.7.7.41). Catalysed by phosphatidate cytidylyltransferase: cds1 (102687614), cds2 (102698868).
  1-Phosphatidyl-D-myo-inositol => 1-Phosphatidyl-1D-myo-inositol 4-phosphate. ATP + 1-Phosphatidyl-D-myo-inositol <=> ADP + 1-Phosphatidyl-1D-myo-inositol 4-phosphate (R03361, EC 2.7.1.67). Catalysed by phosphatidylinositol 4-kinase A: pi4kab (102684884); phosphatidylinositol 4-kinase type 2: pi4k2b (102682702), pi4k2a (102691994); phosphatidylinositol 4-kinase B: pi4kb (102691373).
  1-Phosphatidyl-1D-myo-inositol 4-phosphate => 1-Phosphatidyl-D-myo-inositol 4,5-bisphosphate. ATP + 1-Phosphatidyl-1D-myo-inositol 4-phosphate <=> ADP + 1-Phosphatidyl-D-myo-inositol 4,5-bisphosphate (R03469, EC 2.7.1.68). Catalysed by 1-phosphatidylinositol-4-phosphate 5-kinase: pip5k1b (102686521), pip5k1aa (102690642), pip5k1ca (102698309).
  1-Phosphatidyl-D-myo-inositol 4,5-bisphosphate => D-myo-Inositol 1,4,5-trisphosphate + 1,2-Diacyl-sn-glycerol. 1-Phosphatidyl-D-myo-inositol 4,5-bisphosphate + H2O <=> D-myo-Inositol 1,4,5-trisphosphate + 1,2-Diacyl-sn-glycerol (R03435, EC 3.1.4.11). Catalysed by phosphatidylinositol phospholipase C, gamma-1: plcg1, 102696192; phosphatidylinositol phospholipase C, delta: plcd4a, plcd1a, plcd3; phosphatidylinositol phospholipase C, beta: plcb4a, plcb1, plcb2; phosphatidylinositol phospholipase C, gamma-2: plcg2; phosphatidylinositol phospholipase C, epsilon: plce1; phosphatidylinositol phospholipase C, zeta: plcz1.
  D-myo-Inositol 1,4,5-trisphosphate => 1D-myo-Inositol 1,4-bisphosphate. D-myo-Inositol 1,4,5-trisphosphate + H2O <=> 1D-myo-Inositol 1,4-bisphosphate + Orthophosphate (R03394, EC 3.1.3.56). Catalysed by inositol polyphosphate 5-phosphatase INPP5A: inpp5a (102688033), inpp5l (102692930).
  1D-myo-Inositol 1,4-bisphosphate => myo-Inositol 4-phosphate. 1D-myo-Inositol 1,3,4-trisphosphate + H2O <=> D-myo-Inositol 3,4-bisphosphate + Orthophosphate (R03427, EC 3.1.3.57). Catalysed by inositol polyphosphate 1-phosphatase: 102690388.
  myo-Inositol 4-phosphate => myo-Inositol. myo-Inositol 4-phosphate + H2O <=> myo-Inositol + Orthophosphate (R01186, EC 3.1.3.25). Catalysed by myo-inositol-1(or 4)-monophosphatase: 102696578, 102698019, 102698220, impa2.
  D-myo-Inositol 1,4,5-trisphosphate => 1D-myo-Inositol 1,3,4,5-tetrakisphosphate. ATP + D-myo-Inositol 1,4,5-trisphosphate <=> ADP + 1D-myo-Inositol 1,3,4,5-tetrakisphosphate (R03433, EC 2.7.1.127). Catalysed by 1D-myo-inositol-triphosphate 3-kinase: itpkb (102684438), itpka (102695435), itpkcb (102697017).
  1D-myo-Inositol 1,3,4,5-tetrakisphosphate => 1D-myo-Inositol 1,3,4-trisphosphate. 1D-myo-Inositol 1,3,4,5-tetrakisphosphate + H2O <=> 1D-myo-Inositol 1,3,4-trisphosphate + Orthophosphate (R03430, EC 3.1.3.56). Catalysed by inositol polyphosphate 5-phosphatase INPP5A: inpp5a, inpp5l.
  1D-myo-Inositol 1,3,4-trisphosphate => D-myo-Inositol 3,4-bisphosphate. 1D-myo-Inositol 1,4-bisphosphate + H2O <=> myo-Inositol 4-phosphate + Orthophosphate (R03393, EC 3.1.3.57). Catalysed by inositol polyphosphate 1-phosphatase: 102690388.
  1D-myo-Inositol 1,3,4-trisphosphate => 1D-myo-Inositol 1,3,4,6-tetrakisphosphate. ATP + 1D-myo-Inositol 1,3,4-trisphosphate <=> ADP + 1D-myo-Inositol 1,3,4,6-tetrakisphosphate (R03429, EC 2.7.1.159). Catalysed by inositol-1,3,4-trisphosphate 5/6-kinase / inositol-tetrakisphosphate 1-kinase: 102683027, itpk1a (102693298).
  1D-myo-Inositol 1,3,4,6-tetrakisphosphate => 1D-myo-Inositol 1,3,4,5,6-pentakisphosphate. ATP + 1D-myo-Inositol 1,3,4,6-tetrakisphosphate <=> ADP + 1D-myo-Inositol 1,3,4,5,6-pentakisphosphate (R03478, EC 2.7.1.140). Catalysed by inositol-polyphosphate multikinase: ipmkb (102686411).
  1D-myo-Inositol 1,3,4,5,6-pentakisphosphate => Phytic acid. Phytic acid + ADP <=> 1D-myo-Inositol 1,3,4,5,6-pentakisphosphate + ATP (R05202, EC 2.7.1.158). Catalysed by inositol-pentakisphosphate 2-kinase: ippk (102688446).
  Phytic acid => 1-Diphosinositol pentakisphosphate. ATP + Phytic acid <=> ADP + 1-Diphosinositol pentakisphosphate (R05799, EC 2.7.4.24). Catalysed by inositol-hexakisphosphate/diphosphoinositol-pentakisphosphate 1-kinase: ppip5k2 (102684112), ppip5k1a (102696044).
  1-Diphosinositol pentakisphosphate => 1D-myo-Inositol 1,5-bis(diphosphate) 2,3,4,6-tetrakisphosphate. ATP + 1-Diphosinositol pentakisphosphate <=> ADP + 1D-myo-Inositol 1,5-bis(diphosphate) 2,3,4,6-tetrakisphosphate (R10548, EC 2.7.4.21). Catalysed by inositol-hexakisphosphate 5-kinase: ip6k3 (102683370), ip6k2a (102685123), ip6k1 (102695138).
  Phytic acid => 5-PP-InsP5. ATP + Phytic acid <=> ADP + 5-PP-InsP5 (R09087, EC 2.7.4.21). Catalysed by inositol-hexakisphosphate 5-kinase: ip6k3, ip6k2a, ip6k1.
  5-PP-InsP5 => 1D-myo-Inositol 1,5-bis(diphosphate) 2,3,4,6-tetrakisphosphate. ATP + 5-PP-InsP5 <=> ADP + 1D-myo-Inositol 1,5-bis(diphosphate) 2,3,4,6-tetrakisphosphate (R08964, EC 2.7.4.24). Catalysed by inositol-hexakisphosphate/diphosphoinositol-pentakisphosphate 1-kinase: ppip5k2, ppip5k1a.
  1D-myo-Inositol 1,3,4-trisphosphate => D-myo-Inositol 1,3-bisphosphate. 1D-myo-Inositol 1,3,4-trisphosphate + H2O <=> D-myo-Inositol 1,3-bisphosphate + Orthophosphate (R10950, EC 3.1.3.66). Catalysed by inositol polyphosphate-4-phosphatase: inpp4b (102686262), inpp4a (102695688).
  D-myo-Inositol 1,3-bisphosphate => Inositol 1-phosphate. D-myo-Inositol 1,3-bisphosphate + H2O <=> Inositol 1-phosphate + Orthophosphate (R03330, EC 3.1.3.64). Catalysed by myotubularin: mtm1 (102699224).
  1D-myo-Inositol 1,3,4,5-tetrakisphosphate => 1D-myo-Inositol 1,3,4,5,6-pentakisphosphate. ATP + 1D-myo-Inositol 1,3,4,5-tetrakisphosphate <=> ADP + 1D-myo-Inositol 1,3,4,5,6-pentakisphosphate (R10953, EC 2.7.1.151). Catalysed by inositol-polyphosphate multikinase: ipmkb.
  D-myo-Inositol 1,4,5-trisphosphate => 1D-myo-Inositol 1,4,5,6-tetrakisphosphate. ATP + D-myo-Inositol 1,4,5-trisphosphate <=> ADP + 1D-myo-Inositol 1,4,5,6-tetrakisphosphate (R05800, EC 2.7.1.151). Catalysed by inositol-polyphosphate multikinase: ipmkb.
  1D-myo-Inositol 1,4,5,6-tetrakisphosphate => 1D-myo-Inositol 1,3,4,5,6-pentakisphosphate. ATP + 1D-myo-Inositol 1,4,5,6-tetrakisphosphate <=> ADP + 1D-myo-Inositol 1,3,4,5,6-pentakisphosphate (R05801, EC 2.7.1.151). Catalysed by inositol-polyphosphate multikinase: ipmkb.
  1-Phosphatidyl-D-myo-inositol 4,5-bisphosphate => 1-Phosphatidyl-1D-myo-inositol 4-phosphate. 1-Phosphatidyl-D-myo-inositol 4,5-bisphosphate + H2O <=> 1-Phosphatidyl-1D-myo-inositol 4-phosphate + Orthophosphate (R04404, EC 3.1.3.36). Catalysed by inositol polyphosphate 5-phosphatase INPP5B/F: ocrl (102686271), inpp5b (102694745); inositol polyphosphate 5-phosphatase INPP5E: inpp5e (102686497); synaptojanin: synj1 (102698196).
  1-Phosphatidyl-1D-myo-inositol 4-phosphate => 1-Phosphatidyl-1D-myo-inositol 3,4-bisphosphate. ATP + 1-Phosphatidyl-1D-myo-inositol 4-phosphate <=> ADP + 1-Phosphatidyl-1D-myo-inositol 3,4-bisphosphate (R05795, EC 2.7.1.154). Catalysed by phosphatidylinositol-4-phosphate 3-kinase: pik3c2b (102687883), pik3c2a (102689643); phosphoinositide-3-kinase regulatory subunit alpha/beta/delta: pik3r2 (102687995), pik3r3b (102693436), pik3r1 (102696821).
  1-Phosphatidyl-1D-myo-inositol 3,4-bisphosphate => 1-Phosphatidyl-1D-myo-inositol 3-phosphate. D-myo-Inositol 3,4-bisphosphate + H2O <=> 1D-myo-Inositol 3-phosphate + Orthophosphate (R04372, EC 3.1.3.66). Catalysed by inositol polyphosphate-4-phosphatase: inpp4b, inpp4a.
  1-Phosphatidyl-1D-myo-inositol 3-phosphate => 1-Phosphatidyl-D-myo-inositol. 1-Phosphatidyl-1D-myo-inositol 3-phosphate + H2O <=> 1-Phosphatidyl-D-myo-inositol + Orthophosphate (R03363, EC 3.1.3.64, 3.1.3.67). Catalysed by myotubularin: mtm1; phosphatidylinositol-3,4,5-trisphosphate 3-phosphatase and dual-specificity protein phosphatase PTEN: ptenb (102685186).
  1-Phosphatidyl-D-myo-inositol => 1-Phosphatidyl-1D-myo-inositol 3-phosphate. ATP + 1-Phosphatidyl-D-myo-inositol <=> ADP + 1-Phosphatidyl-1D-myo-inositol 3-phosphate (R03362, EC 2.7.1.137, 2.7.1.154). Catalysed by phosphatidylinositol 3-kinase: pik3c3 (102689720); phosphatidylinositol-4-phosphate 3-kinase: pik3c2b, pik3c2a; phosphoinositide-3-kinase regulatory subunit alpha/beta/delta: pik3r2, pik3r3b, pik3r1.
  1-Phosphatidyl-1D-myo-inositol 3-phosphate => 1-Phosphatidyl-1D-myo-inositol 3,5-bisphosphate. ATP + 1-Phosphatidyl-1D-myo-inositol 3-phosphate <=> ADP + 1-Phosphatidyl-1D-myo-inositol 3,5-bisphosphate (R05802, EC 2.7.1.150). Catalysed by 1-phosphatidylinositol-3-phosphate 5-kinase: pikfyve (102698842).
  1-Phosphatidyl-1D-myo-inositol 3,5-bisphosphate => 1-Phosphatidyl-1D-myo-inositol 5-phosphate. 1-Phosphatidyl-1D-myo-inositol 3,5-bisphosphate + H2O <=> 1-Phosphatidyl-1D-myo-inositol 5-phosphate + Orthophosphate (R10928, EC 3.1.3.95). Catalysed by myotubularin: mtm1; myotubularin-related protein 1/2: mtmr1a (102682641), mtmr2 (102697536); myotubularin-related protein 3/4: mtmr4 (102689349), mtmr3 (102696087); myotubularin-related protein 6/7/8: mtmr7 (102684319), mtmr8 (102696908), mtmr6 (102698809); myotubularin-related protein 14: mtmr14 (102687345).
  1-Phosphatidyl-1D-myo-inositol 5-phosphate => 1-Phosphatidyl-D-myo-inositol 4,5-bisphosphate. ATP + 1-Phosphatidyl-1D-myo-inositol 5-phosphate <=> ADP + 1-Phosphatidyl-D-myo-inositol 4,5-bisphosphate (R05803, EC 2.7.1.149). Catalysed by 1-phosphatidylinositol-5-phosphate 4-kinase: pip4k2ca (102687138), pip4k2b (102687177), pip4k2aa (102690135).
  1-Phosphatidyl-D-myo-inositol 4,5-bisphosphate => Phosphatidylinositol-3,4,5-trisphosphate. ATP + 1-Phosphatidyl-D-myo-inositol 4,5-bisphosphate <=> ADP + Phosphatidylinositol-3,4,5-trisphosphate (R04545, EC 2.7.1.153). Catalysed by phosphatidylinositol-4,5-bisphosphate 3-kinase catalytic subunit alpha/beta/delta: pik3ca (102685070), pik3cb (102688673), 102691786, pik3cd (102695429); phosphoinositide-3-kinase regulatory subunit alpha/beta/delta: pik3r2, pik3r3b, pik3r1.
  Phosphatidylinositol-3,4,5-trisphosphate => 1-Phosphatidyl-D-myo-inositol 4,5-bisphosphate. Phosphatidylinositol-3,4,5-trisphosphate + H2O <=> 1-Phosphatidyl-D-myo-inositol 4,5-bisphosphate + Orthophosphate (R04513, EC 3.1.3.67). Catalysed by phosphatidylinositol-3,4,5-trisphosphate 3-phosphatase and dual-specificity protein phosphatase PTEN: ptenb.
  1-Phosphatidyl-D-myo-inositol 4,5-bisphosphate => 1-Phosphatidyl-1D-myo-inositol 5-phosphate. 1-Phosphatidyl-D-myo-inositol 4,5-bisphosphate + H2O <=> 1-Phosphatidyl-1D-myo-inositol 5-phosphate + Orthophosphate (R08981, EC 3.1.3.78). Catalysed by phosphatidylinositol-4,5-bisphosphate 4-phosphatase: pip4p1a (102683795), pip4p2 (102691229).
  Phosphatidylinositol-3,4,5-trisphosphate => 1-Phosphatidyl-1D-myo-inositol 3,4-bisphosphate. Phosphatidylinositol-3,4,5-trisphosphate + H2O <=> 1-Phosphatidyl-1D-myo-inositol 3,4-bisphosphate + Orthophosphate (R09827, EC 3.1.3.36, 3.1.3.86). Catalysed by inositol polyphosphate 5-phosphatase INPP5B/F: ocrl, inpp5b; phosphatidylinositol-3,4,5-trisphosphate 5-phosphatase 1: inpp5d (102698649); phosphatidylinositol-3,4,5-trisphosphate 5-phosphatase 2: inppl1b (102682643), inppl1a (102690663); inositol polyphosphate 5-phosphatase INPP5E: inpp5e; synaptojanin: synj1.
  1-Phosphatidyl-1D-myo-inositol 3,4-bisphosphate => 1-Phosphatidyl-1D-myo-inositol 4-phosphate. 1-Phosphatidyl-1D-myo-inositol 3,4-bisphosphate + H2O <=> 1-Phosphatidyl-1D-myo-inositol 4-phosphate + Orthophosphate (R06875, EC 3.1.3.64). Catalysed by myotubularin: mtm1.
  1-Phosphatidyl-1D-myo-inositol 4-phosphate => 1,2-Diacyl-sn-glycerol + 1D-myo-Inositol 1,4-bisphosphate. 1-Phosphatidyl-1D-myo-inositol 4-phosphate + H2O <=> 1D-myo-Inositol 1,4-bisphosphate + 1,2-Diacyl-sn-glycerol (R10952, EC 3.1.4.11). Catalysed by phosphatidylinositol phospholipase C, gamma-1: plcg1, 102696192; phosphatidylinositol phospholipase C, delta: plcd4a, plcd1a, plcd3; phosphatidylinositol phospholipase C, beta: plcb4a, plcb1, plcb2; phosphatidylinositol phospholipase C, gamma-2: plcg2; phosphatidylinositol phospholipase C, epsilon: plce1; phosphatidylinositol phospholipase C, zeta: plcz1.
  1-Phosphatidyl-1D-myo-inositol 4-phosphate => 1-Phosphatidyl-D-myo-inositol. 1-Phosphatidyl-1D-myo-inositol 4-phosphate + H2O <=> 1-Phosphatidyl-D-myo-inositol + Orthophosphate (R11680, EC 3.1.3.-). Catalysed by phosphatidylinositol 4-phosphatase: sacm1lb (102683874); phosphatidylinositol 4-phosphatase: inpp5f (102685857).
  1-Phosphatidyl-D-myo-inositol => 1-Phosphatidyl-1D-myo-inositol 5-phosphate. ATP + 1-Phosphatidyl-D-myo-inositol <=> ADP + 1-Phosphatidyl-1D-myo-inositol 5-phosphate (R10951, EC 2.7.1.150). Catalysed by 1-phosphatidylinositol-3-phosphate 5-kinase: pikfyve.

Other genes on the map:
  calm3a (102688560): calmodulin [K02183]
  calm2 (102688815): calmodulin [K02183]
  calml4 (102690259): calmodulin-like protein 4 [K02183]
  calml6 (102691846): calmodulin-like protein 6 [K02183]
  calm1a (102695922): calmodulin [K02183]
  prkcab (102683741): protein kinase C alpha type isoform X2 [K02677; EC 2.7.11.13]
  itpr1b (102694604): inositol 1,4,5-trisphosphate receptor type 1 isoform X1 [K04958]
  itpr2 (102683319): inositol 1,4,5-trisphosphate receptor type 2 [K04959]
  itpr3 (102696500): inositol 1,4,5-trisphosphate receptor type 3 isoform X1 [K04960]
  bpnt2 (102695274): inositol monophosphatase 3 [K15759; EC 3.1.3.7]
  prkcb (102689943): protein kinase C beta type [K19662; EC 2.7.11.13]
